A KEGG organism pathway
Organism: Pseudomonas glycinae (Prokaryotes > Bacteria > other Gammaproteobacteria > Pseudomonas)
Genes are placed on KEGG's reference pathway by orthology. The organism may not use every step.

## Reaction sequence 1
(1) Sulfate <=> Adenylyl sulfate. ATP + Sulfate <=> Diphosphate + Adenylyl sulfate (R00529, EC 2.7.7.4). Catalysed by bifunctional enzyme CysN/CysC: AWU82_19475; sulfate adenylyltransferase subunit 2: AWU82_19480.
(2) Adenylyl sulfate => 3'-Phosphoadenylyl sulfate. ATP + Adenylyl sulfate <=> ADP + 3'-Phosphoadenylyl sulfate (R00509, EC 2.7.1.25). Catalysed by adenylylsulfate kinase: cysC (AWU82_20605); bifunctional enzyme CysN/CysC: AWU82_19475.
(3) 3'-Phosphoadenylyl sulfate => Sulfite. Thioredoxin + 3'-Phosphoadenylyl sulfate <=> Thioredoxin disulfide + Sulfite + Adenosine 3',5'-bisphosphate (R02021, EC 1.8.4.8). Catalysed by phosphoadenosine phosphosulfate reductase: AWU82_01750.
(4) Sulfite <=> Hydrogen sulfide. Hydrogen sulfide + 3 NADP+ + 3 H2O <=> Sulfite + 3 NADPH + 3 H+ (R00858, EC 1.8.1.2). Catalysed by sulfite reductase (NADPH) flavoprotein alpha-component: AWU82_19885; sulfite reductase (NADPH) hemoprotein beta-component: AWU82_12650, AWU82_14605.

## Reaction sequence 2
(1) L-Serine => O-Acetyl-L-serine. L-Serine + Acetyl-CoA <=> O-Acetyl-L-serine + CoA (R00586, EC 2.3.1.30). Catalysed by serine O-acetyltransferase: AWU82_21030, cysE (AWU82_27160).
(2) O-Acetyl-L-serine + Hydrogen sulfide => L-Cysteine. O-Acetyl-L-serine + Hydrogen sulfide <=> L-Cysteine + Acetate (R00897, EC 2.5.1.47). Catalysed by cysteine synthase: AWU82_22540, cysK (AWU82_23450).

## Further reactions
* 3-(Methylthio)propanoyl-CoA => 3-(Methylthio)acryloyl-CoA. 3-(Methylthio)propanoyl-CoA + Acceptor <=> 3-(Methylthio)acryloyl-CoA + Reduced acceptor (R11130, EC 1.3.99.41). Catalysed by 3-(methylsulfanyl)propanoyl-CoA dehydrogenase: AWU82_09055, AWU82_09060, AWU82_09040.
* 3'-Phosphoadenylyl sulfate => Adenylyl sulfate. 3'-Phosphoadenylyl sulfate + H2O <=> Adenylyl sulfate + Orthophosphate (R00508, EC 3.1.3.7). Catalysed by 3'(2'), 5'-bisphosphate nucleotidase: cysQ (AWU82_21230).
* O-Succinyl-L-homoserine + Hydrogen sulfide => Succinate + L-Homocysteine. O-Succinyl-L-homoserine + Hydrogen sulfide <=> L-Homocysteine + Succinate (R01288, EC 2.5.1.-). Catalysed by O-succinylhomoserine sulfhydrylase: AWU82_02505.
* Hydrogen sulfide => Polysulfide. n Hydrogen sulfide + n Quinone <=> Polysulfide + n Hydroquinone (R10152, EC 1.8.5.4). Catalysed by sulfide:quinone oxidoreductase: AWU82_09925, AWU82_22755.
* Thiosulfate => Sulfite. Thiosulfate + Cyanide ion <=> Sulfite + Thiocyanate (R01931, EC 2.8.1.1). Catalysed by thiosulfate/3-mercaptopyruvate sulfurtransferase: AWU82_04215, AWU82_08135; thiosulfate sulfurtransferase: AWU82_09190.
* L-Homoserine => O-Succinyl-L-homoserine. Succinyl-CoA + L-Homoserine <=> CoA + O-Succinyl-L-homoserine (R01777, EC 2.3.1.46). Catalysed by homoserine O-acetyltransferase/O-succinyltransferase: AWU82_08240.
* Taurine => Sulfite. Taurine + 2-Oxoglutarate + Oxygen <=> Sulfite + Aminoacetaldehyde + Succinate + CO2 (R05320, EC 1.14.11.17). Catalysed by taurine dioxygenase: AWU82_21070.
* Alkanesulfonate => Sulfite. Alkanesulfonate + Reduced FMN + Oxygen <=> Aldehyde + FMN + Sulfite + H2O (R07210, EC 1.14.14.5). Catalysed by FMN reductase: AWU82_07775, msuE (AWU82_00165); alkanesulfonate monooxygenase: ssuD (AWU82_07785), ssuD (AWU82_00170).
* Dimethyl sulfone => Methanesulfonic acid. Dimethyl sulfone + 2 Reduced FMN + 2 Oxygen <=> Methanesulfonic acid + Formaldehyde + 2 FMN + 2 H2O (R10203, EC 1.14.14.35). Catalysed by dimethylsulfone monooxygenase: sfnG (AWU82_13215).
* Methanesulfonic acid => Sulfite. Methanesulfonic acid + Reduced FMN + Oxygen <=> FMN + Sulfite + H2O + Formaldehyde (R10206, EC 1.14.14.34, 1.14.14.5). Catalysed by FMN reductase: AWU82_07775, msuE; alkanesulfonate monooxygenase: ssuD.

## Other genes on the map
* AWU82_00905: sulfate ABC transporter substrate-binding protein [K02048]
* AWU82_20775: sulfate ABC transporter substrate-binding protein [K23163]
* cysT (AWU82_20780): sulfate ABC transporter permease subunit CysT [K02046]
* cysW (AWU82_20785): sulfate ABC transporter permease subunit CysW [K02047]
* AWU82_20790: sulfate ABC transporter ATP-binding protein [K02045; EC 7.3.2.3]
* tauA (AWU82_07760): taurine ABC transporter substrate-binding protein [K15551]
* tauA (AWU82_21085): taurine ABC transporter substrate-binding protein [K15551]
* AWU82_21075: taurine ABC transporter permease [K15552]
* tauB (AWU82_21080): taurine transporter ATP-binding subunit [K10831; EC 7.6.2.7]
* AWU82_05510: aliphatic sulfonate ABC transporter substrate-binding protein [K15553]
* AWU82_05515: aliphatic sulfonate ABC transporter substrate-binding protein [K15553]
* AWU82_07780: sulfonate ABC transporter substrate-binding protein [K15553]
* AWU82_20860: nitrate ABC transporter substrate-binding protein [K15553]
* AWU82_17805: sulfonate ABC transporter substrate-binding protein [K15553]
* AWU82_12390: nitrate ABC transporter substrate-binding protein [K15553]
* AWU82_05520: ABC transporter permease [K15554]
* AWU82_07790: aliphatic sulfonate ABC transporter permease SsuC [K15554]
* AWU82_20855: ABC transporter permease [K15554]
* AWU82_12395: ABC transporter permease [K15554]
* AWU82_07795: aliphatic sulfonates ABC transporter ATP-binding protein [K15555; EC 7.6.2.14]
* AWU82_20850: ABC transporter ATP-binding protein [K15555; EC 7.6.2.14]
* AWU82_12400: ABC transporter ATP-binding protein [K15555; EC 7.6.2.14]

Name of this pathway: Sulfur metabolism - Pseudomonas glycinae
KEGG pathway pgy00920
Class: Metabolism > Energy metabolism

## Modules complete in this genome
* Cysteine biosynthesis, serine => cysteine (M00021)
* Assimilatory sulfate reduction, sulfate => H2S (M00176)
